Other types of O-glycan biosynthesis - Hyla sarda (Sardinian treefrog)
KEGG pathway hsq00514
Organism: Hyla sarda (Sardinian treefrog) (Eukaryotes > Animals > Amphibians > Anura)
Genes are placed on KEGG's reference pathway by orthology. The organism may not use every step.
Only part of this genome's gene assignments is listed here.
Class: Metabolism > Glycan biosynthesis and metabolism

Reactions:
- UDP-alpha-D-galactose + Procollagen 5-hydroxy-L-lysine <=> UDP + 5-(D-Galactosyloxy)-L-lysine-procollagen (R03380, EC 2.4.1.50). Catalysed by collagen beta-1,O-galactosyltransferase: COLGALT2 (130275555), COLGALT1 (130367842); lysyl hydroxylase/galactosyltransferase/glucosyltransferase: 130311711.
- UDP-glucose + 5-(D-Galactosyloxy)-L-lysine-procollagen <=> UDP + 1,2-D-Glucosyl-5-D-(galactosyloxy)-L-lysine-procollagen (R04491, EC 2.4.1.66). Catalysed by lysyl hydroxylase/galactosyltransferase/glucosyltransferase: 130311711.
- UDP-D-galactose + Tn antigen <=> UDP + Thomsen-Friedenreich antigen (R05908, EC 2.4.1.122). Catalysed by glycoprotein-N-acetylgalactosamine 3-beta-galactosyltransferase: C1GALT1 (130272933).
- GDP-L-fucose + [Protein]-L-serine <=> GDP + G13052 (R09295, EC 2.4.1.221). Catalysed by peptide-O-fucosyltransferase: POFUT2 (130284776).
- UDP-N-acetyl-D-glucosamine + G13052 <=> UDP + G13053 (R09296, EC 2.4.1.222). Catalysed by fringe: LFNG (130284552), RFNG (130297623).
- CMP-N-acetylneuraminate + G13054 <=> CMP + G05914 (R09297, EC 2.4.3.6). Catalysed by N-acetyllactosaminide alpha-2,3-sialyltransferase (sialyltransferase 6): ST3GAL3 (130283483).
- UDP-D-galactose + G13053 <=> UDP + G13054 (R09299, EC 2.4.1.-). Catalysed by beta-1,4-galactosyltransferase 1: B4GALT1 (130367405); beta-1,4-galactosyltransferase 3: 130294555.
